# Homologous recombination - Mycolicibacterium austroafricanum
KEGG pathway maus03440
Organism: Mycolicibacterium austroafricanum (Prokaryotes > Bacteria > Actinomycetota > Mycolicibacterium)
Genes are placed on KEGG's reference pathway by orthology. The organism may not use every step.
Only part of this genome's gene assignments is listed here.
Class: Genetic Information Processing > Replication and repair

Genes:
  ruvC (JN090_11925): crossover junction endodeoxyribonuclease RuvC [K01159; EC 3.1.21.10]
  dnaB (JN090_29650): replicative DNA helicase [K02314; EC 5.6.2.3]
  polA (JN090_16020): DNA polymerase I [K02335; EC 2.7.7.7]
  dnaE (JN090_13005): DNA polymerase III subunit alpha [K02337; EC 2.7.7.7]
  dnaN (JN090_29900): DNA polymerase III subunit beta [K02338; EC 2.7.7.7]
  ruvB (JN090_11935): holliday junction DNA helicase RuvB [K03551; EC 5.6.2.4]
  recA (JN090_11215): recombination protein RecA [K03553]
  recX (JN090_11220): regulatory protein [K03565]
  recD (JN090_04770): exodeoxyribonuclease V alpha subunit [K03581; EC 3.1.11.5]
  recB (JN090_04775): exodeoxyribonuclease V beta subunit [K03582; EC 3.1.11.5]
  recC (JN090_04780): exodeoxyribonuclease V gamma subunit [K03583; EC 3.1.11.5]
  recO (JN090_17300): DNA repair protein RecO (recombination protein O) [K03584]
  recF (JN090_29910): DNA replication and repair protein RecF [K03629]
  recN (JN090_15585): DNA repair protein RecN (Recombination protein N) [K03631]
  recG (JN090_09715): ATP-dependent DNA helicase RecG [K03655; EC 5.6.2.4]
  JN090_07945: ATP-dependent DNA helicase UvrD2 [K03657; EC 5.6.2.4]
